# Tcea3
Organism: Mus musculus (translated from human by orthology)
Evidence: text mining, prediction, high-throughput screens or automatic expansion of pathway diagrams; not curated as such by hand
Identifier: P23881
Protein name: Transcription elongation factor A protein 3

Text-mined or predicted regulation:
- E2f1 (Transcription factor E2F1) regulates transcription of Tcea3 [PAZAR, DoRothEA confidence D; PMID 21310950]
- Tp53 (Cellular tumor antigen p53) regulates transcription of Tcea3 [PAZAR, DoRothEA confidence D; PMID 21394211]
- Transcription factors without a cited paper, each regulates transcription of Tcea3: Cebpa, Ctcf, Egr1, Ets1, Foxa1, Foxp1, Gata3, Hnf4a, Prdm14, Stat1, Tfap2c, Znf263 [PAZAR, DoRothEA confidence D]; Esr1 [ARACNe-GTEx, PAZAR, DoRothEA confidence D]; Fos [HOCOMOCO, PAZAR, DoRothEA confidence C]